Pathway: Sulfur metabolism - Eucalyptus grandis (rose gum)
KEGG pathway egr00920
Organism: Eucalyptus grandis (rose gum) (Eukaryotes > Plants > Eudicots > Myrtle family)
Genes are placed on KEGG's reference pathway by orthology. The organism may not use every step.
Class: Metabolism > Energy metabolism

[Assimilatory sulfate reduction, plants, sulfate => H2S (module M00987, complete in this genome)]
1. Sulfate <=> Adenylyl sulfate. ATP + Sulfate <=> Diphosphate + Adenylyl sulfate (R00529, EC 2.7.7.4). Catalysed by 3'-phosphoadenosine 5'-phosphosulfate synthase: 104414749, 104448826.
2. Adenylyl sulfate => Sulfite. AMP + Sulfite + Glutathione disulfide <=> Adenylyl sulfate + 2 Glutathione (R05717, EC 1.8.4.9). Catalysed by adenylyl-sulfate reductase (glutathione): 104441413.
3. Sulfite <=> Hydrogen sulfide. Hydrogen sulfide + 6 Oxidized ferredoxin + 3 H2O <=> Sulfite + 6 Reduced ferredoxin + 6 H+ (R00859, EC 1.8.7.1). Catalysed by sulfite reductase (ferredoxin): 104433847, 120294343.

[Cysteine biosynthesis, serine => cysteine (module M00021, complete in this genome)]
1. L-Serine => O-Acetyl-L-serine. L-Serine + Acetyl-CoA <=> O-Acetyl-L-serine + CoA (R00586, EC 2.3.1.30). Catalysed by serine O-acetyltransferase: 104436506, 104450427, 104422833, 104449139.
2. O-Acetyl-L-serine + Hydrogen sulfide => L-Cysteine. O-Acetyl-L-serine + Hydrogen sulfide <=> L-Cysteine + Acetate (R00897, EC 2.5.1.47). Catalysed by cysteine synthase: 104430566, 104430524, 104414800, 104449131, 104415470, 104415469, 104415473, 104415475, 104428011, 104417676, 104434607; L-3-cyanoalanine synthase/ cysteine synthase: 104443429.

[Further reactions]
* Adenylyl sulfate => 3'-Phosphoadenylyl sulfate. ATP + Adenylyl sulfate <=> ADP + 3'-Phosphoadenylyl sulfate (R00509, EC 2.7.1.25). Catalysed by adenylylsulfate kinase: 104442900, 104457404; 3'-phosphoadenosine 5'-phosphosulfate synthase: 104414749, 104448826.
* Sulfate <=> Adenylyl sulfate. ADP + Sulfate <=> Orthophosphate + Adenylyl sulfate (R00530, EC 2.7.7.5). Catalysed by sulfate adenylyltransferase (ADP) / adenylylsulfatase: 104443689.
* Adenylyl sulfate => Sulfate. Adenylyl sulfate + H2O <=> AMP + Sulfate (R00531, EC 3.6.2.1). Catalysed by sulfate adenylyltransferase (ADP) / adenylylsulfatase: 104443689.
* 3'-Phosphoadenylyl sulfate => Adenylyl sulfate. 3'-Phosphoadenylyl sulfate + H2O <=> Adenylyl sulfate + Orthophosphate (R00508, EC 3.1.3.7). Catalysed by 3'(2'), 5'-bisphosphate nucleotidase: 104450152, 104445556, 104452704, 120295442; 3'(2'), 5'-bisphosphate nucleotidase / inositol polyphosphate 1-phosphatase: 104418114, 104418113.
* Sulfite => Sulfate. Sulfite + Oxygen + H2O <=> Sulfate + Hydrogen peroxide (R00533, EC 1.8.3.1). Catalysed by sulfite oxidase: 104422709.
* O-Succinyl-L-homoserine + Hydrogen sulfide => Succinate + L-Homocysteine. O-Succinyl-L-homoserine + Hydrogen sulfide <=> L-Homocysteine + Succinate (R01288, EC 2.5.1.48). Catalysed by cystathionine gamma-synthase: 104419372.
* S-Sulfanylglutathione => Sulfite. S-Sulfanylglutathione + Oxygen + H2O <=> Glutathione + Sulfite (R08678, EC 1.13.11.18). Catalysed by sulfur dioxygenase: 104442203, 104448630.
* Methanethiol => Hydrogen sulfide. Methanethiol + Oxygen + H2O <=> Hydrogen sulfide + Formaldehyde + Hydrogen peroxide (R01851, EC 1.8.3.4). Catalysed by methanethiol oxidase: 104414261.
* Thiosulfate => Sulfite. Thiosulfate + Cyanide ion <=> Sulfite + Thiocyanate (R01931, EC 2.8.1.1). Catalysed by thiosulfate/3-mercaptopyruvate sulfurtransferase: 104451026.

[Modules complete in this genome]
* Cysteine biosynthesis, serine => cysteine (M00021)
* Assimilatory sulfate reduction, plants, sulfate => H2S (M00987)
